NAD(+) biosynthesis in Methanohalophilus mahii DSM 5219

Class: Cofactor biosynthesis. Proteins placed by automatic annotation (unreviewed entries).

Sub-pathway: NAD(+) from deamido-NAD(+) (ammonia route)
Step 1 of 1: NAD(+) synthase (EC 6.3.1.5). Genes: nadE (Mmah_1919, D5E8C6)
  deamido-NAD(+) + NH4(+) + ATP = AMP + diphosphate + NAD(+) + H(+) [RHEA:21188]

Sub-pathway: NAD(+) from nicotinamide D-ribonucleotide
Step 1 of 1: nicotinamide-nucleotide adenylyltransferase (EC 2.7.7.1). Genes: Mmah_1511 (D5E769)
  beta-nicotinamide D-ribonucleotide + ATP + H(+) = diphosphate + NAD(+) [RHEA:21360]

Sub-pathway: iminoaspartate from L-aspartate (dehydrogenase route)
Step 1 of 1: aspartate dehydrogenase (EC 1.4.1.21). Genes: nadX (Mmah_1981, D5E8I8)
  L-aspartate + NAD(+) + H2O = oxaloacetate + NH4(+) + NADH + H(+) [RHEA:11788]
  L-aspartate + NADP(+) + H2O = oxaloacetate + NH4(+) + NADPH + H(+) [RHEA:11784]

Sub-pathway: nicotinate D-ribonucleotide from nicotinate
Step 1 of 1: nicotinate phosphoribosyltransferase (EC 6.3.4.21). Genes: pncB (Mmah_0811, D5EAY3)
  5-phospho-alpha-D-ribose 1-diphosphate + nicotinate + ATP + H2O = nicotinate beta-D-ribonucleotide + ADP + phosphate + diphosphate [RHEA:36163]

Sub-pathway: quinolinate from iminoaspartate
Step 1 of 1: quinolinate synthase (EC 2.5.1.72). Genes: nadA (Mmah_1980, D5E8I7)
  iminosuccinate + dihydroxyacetone phosphate = quinolinate + phosphate + 2 H2O + H(+) [RHEA:25888]

Sub-pathway: nicotinate D-ribonucleotide from quinolinate
Step 1 of 1: nicotinate-nucleotide diphosphorylase (carboxylating) (EC 2.4.2.19). Genes: Mmah_1274 (D5E6J0), Mmah_1982 (D5E8I9)
  nicotinate beta-D-ribonucleotide + CO2 + diphosphate = quinolinate + 5-phospho-alpha-D-ribose 1-diphosphate + 2 H(+) [RHEA:12733]

Not placed at a step:
Other members. Genes: Mmah_1004 (D5EBH1)
